Pathway: Arginine biosynthesis - Engelhardtia mirabilis
KEGG pathway pbap00220
Organism: Engelhardtia mirabilis (Prokaryotes > Bacteria > Planctomycetota > Engelhardtia)
Genes are placed on KEGG's reference pathway by orthology. The organism may not use every step.
Only part of this genome's gene assignments is listed here.
Class: Metabolism > Amino acid metabolism

[Ornithine biosynthesis, glutamate => ornithine (module M00028, complete in this genome)]
1. L-Glutamate => N-Acetyl-L-glutamate. Acetyl-CoA + L-Glutamate <=> CoA + N-Acetyl-L-glutamate (R00259, EC 2.3.1.1). Catalysed by glutamate N-acetyltransferase / amino-acid N-acetyltransferase: argJ (Pla133_41700).
2. N-Acetyl-L-glutamate => N-Acetyl-L-glutamate 5-phosphate. ATP + N-Acetyl-L-glutamate <=> ADP + N-Acetyl-L-glutamate 5-phosphate (R02649, EC 2.7.2.8). Catalysed by acetylglutamate kinase: argB (Pla133_41650).
3. N-Acetyl-L-glutamate 5-phosphate => N-Acetyl-L-glutamate 5-semialdehyde. N-Acetyl-L-glutamate 5-semialdehyde + Orthophosphate + NADP+ <=> N-Acetyl-L-glutamate 5-phosphate + NADPH + H+ (R03443, EC 1.2.1.38). Catalysed by N-acetyl-gamma-glutamyl-phosphate reductase: argC (Pla133_41640).
4. N-Acetyl-L-glutamate 5-semialdehyde => N-Acetylornithine. N-Acetylornithine + 2-Oxoglutarate <=> N-Acetyl-L-glutamate 5-semialdehyde + L-Glutamate (R02283, EC 2.6.1.11). Catalysed by acetylornithine/N-succinyldiaminopimelate aminotransferase: argD (Pla133_41660).
5. N-Acetylornithine => L-Ornithine. N-Acetylornithine + H2O <=> Acetate + L-Ornithine (R00669, EC 3.5.1.16). Catalysed by acetylornithine deacetylase: argE (Pla133_34370). Alternatively: N-Acetylornithine + L-Glutamate <=> L-Ornithine + N-Acetyl-L-glutamate (R02282, EC 2.3.1.35). Catalysed by glutamate N-acetyltransferase / amino-acid N-acetyltransferase: argJ.

[Arginine biosynthesis, glutamate => acetylcitrulline => arginine (module M00845, partly present)]
1. L-Glutamate => N-Acetyl-L-glutamate. Reaction R00259 (argJ), as in step 1 of module M00028.
2. N-Acetyl-L-glutamate => N-Acetyl-L-glutamate 5-phosphate. Reaction R02649 (argB), as in step 2 of module M00028.
3. N-Acetyl-L-glutamate 5-phosphate => N-Acetyl-L-glutamate 5-semialdehyde. Reaction R03443 (argC), as in step 3 of module M00028.
4. N-Acetyl-L-glutamate 5-semialdehyde => N-Acetylornithine. Reaction R02283 (argD), as in step 4 of module M00028.
5. N-Acetylornithine + Carbamoyl phosphate => N-Acetyl-L-citrulline. Carbamoyl phosphate + N-Acetylornithine <=> Orthophosphate + N-Acetyl-L-citrulline (R07245, EC 2.1.3.9). Catalysed by N-acetylornithine carbamoyltransferase: argF' (Pla133_39180).
6. N-Acetyl-L-citrulline => L-Citrulline. N-Acetyl-L-citrulline + H2O <=> Acetate + L-Citrulline (R09107, EC 3.5.1.16). Catalysed by acetylornithine deacetylase: argE.
7. L-Citrulline + L-Aspartate => N-(L-Arginino)succinate. ATP + L-Citrulline + L-Aspartate <=> AMP + Diphosphate + N-(L-Arginino)succinate (R01954, EC 6.3.4.5). Catalysed by argininosuccinate synthase: argG (Pla133_41680).
8. N-(L-Arginino)succinate => L-Arginine + Fumarate. Reaction R01086.

[Ornithine-ammonia cycle (module M00978, partly present)]
1. Ammonia => L-Glutamine. ATP + L-Glutamate + Ammonia <=> ADP + Orthophosphate + L-Glutamine (R00253, EC 6.3.1.2). Catalysed by glutamine synthetase: glnA (Pla133_27310).
2. L-Glutamine => Carbamoyl phosphate. 2 ATP + L-Glutamine + HCO3- + H2O <=> 2 ADP + Orthophosphate + L-Glutamate + Carbamoyl phosphate (R00575, EC 6.3.5.5). Catalysed by carbamoyl-phosphate synthase large subunit: carB (Pla133_50630); carbamoyl-phosphate synthase small subunit: carA (Pla133_47830).
3. Carbamoyl phosphate => L-Citrulline. Carbamoyl phosphate + L-Ornithine <=> Orthophosphate + L-Citrulline (R01398, EC 2.1.3.3). Catalysed by ornithine carbamoyltransferase: argF (Pla133_41670).
4. L-Citrulline => N-(L-Arginino)succinate. Reaction R01954 (argG), as in step 7 of module M00845.
5. N-(L-Arginino)succinate => L-Arginine. Reaction R01086.
6. L-Arginine => CO2 + Ammonia. Reaction R13308.

[Further reactions]
L-Arginine => L-Ornithine + Urea. L-Arginine + H2O <=> L-Ornithine + Urea (R00551, EC 3.5.3.1). Catalysed by arginase: rocF (Pla133_23520).
L-Glutamate <=> Ammonia. L-Glutamate + NAD+ + H2O <=> 2-Oxoglutarate + Ammonia + NADH + H+ (R00243, EC 1.4.1.3). Catalysed by glutamate dehydrogenase (NAD(P)+): gdhA_2 (Pla133_40320), rocG (Pla133_40330).
L-Glutamate <=> Ammonia. L-Glutamate + NADP+ + H2O <=> 2-Oxoglutarate + Ammonia + NADPH + H+ (R00248, EC 1.4.1.3, 1.4.1.4). Catalysed by glutamate dehydrogenase (NAD(P)+): gdhA_2, rocG; glutamate dehydrogenase (NADP+): gdhA_1 (Pla133_15100).
L-Glutamine => Ammonia. L-Glutamine + H2O <=> L-Glutamate + Ammonia (R00256, EC 3.5.1.2, 6.3.5.5). Catalysed by glutaminase: glsA (Pla133_12010); carbamoyl-phosphate synthase large subunit: carB; carbamoyl-phosphate synthase small subunit: carA; phosphoribosylformylglycinamidine synthase subunit PurQ / glutaminase: purQ (Pla133_24170).
2-Oxoglutarate => L-Glutamate. L-Aspartate + 2-Oxoglutarate <=> Oxaloacetate + L-Glutamate (R00355, EC 2.6.1.1). Catalysed by aspartate aminotransferase: aspC (Pla133_37840).

[Modules complete in this genome]
Ornithine biosynthesis, glutamate => ornithine (M00028)
